Organism: Arabidopsis thaliana
Source: MapMan bin assignment (PLAZA 5.0)

Genes assigned to this bin (4):
4CL3, 4CL1, 4CL5, 4CL2

MapMan bin: Coenzyme metabolism > prenylquinone biosynthesis > 4-hydroxybenzoate biosynthesis > p-coumarate:CoA ligase (4CL)
Identifier: 7.8.1.1
Parent bin: Coenzyme metabolism > prenylquinone biosynthesis > 4-hydroxybenzoate biosynthesis
